Pathway: Carbapenem biosynthesis - Alicyclobacillus acidoterrestris
KEGG pathway aaco00332
Organism: Alicyclobacillus acidoterrestris (Prokaryotes > Bacteria > Bacilli > Alicyclobacillus)
Genes are placed on KEGG's reference pathway by orthology. The organism may not use every step.
Class: Metabolism > Biosynthesis of other secondary metabolites

## Reactions
  L-Glutamate => L-Glutamyl 5-phosphate. ATP + L-Glutamate <=> ADP + L-Glutamyl 5-phosphate (R00239, EC 2.7.2.11). Catalysed by glutamate 5-kinase: proB (K1I37_17395).
  L-Glutamyl 5-phosphate => L-Glutamate 5-semialdehyde. L-Glutamate 5-semialdehyde + Orthophosphate + NADP+ <=> L-Glutamyl 5-phosphate + NADPH + H+ (R03313, EC 1.2.1.41). Catalysed by glutamate-5-semialdehyde dehydrogenase: K1I37_17390.
